Gluconeogenesis in Leminorella richardii

Class: Carbohydrate biosynthesis. Proteins placed by automatic annotation (unreviewed entries).

Member: pyruvate, water dikinase (EC 2.7.9.2). Genes: ppsA (NCTC12151_01722, A0A2X4V1K7)
  pyruvate + ATP + H2O = phosphoenolpyruvate + AMP + phosphate + 2 H(+) [RHEA:11364]
Member: glucose-6-phosphate isomerase (EC 5.3.1.9). Genes: pgi (NCTC12151_00435, A0A2X4UR96)
  alpha-D-glucose 6-phosphate = beta-D-fructose 6-phosphate [RHEA:11816]
Member: triose-phosphate isomerase (EC 5.3.1.1). Genes: tpiA_1 (NCTC12151_00159, A0A2X4U3K9), tpiA_2 (NCTC12151_02838, A0A2X4Y338)
  D-glyceraldehyde 3-phosphate = dihydroxyacetone phosphate [RHEA:18585]
Member: phosphoenolpyruvate carboxykinase (ATP) (EC 4.1.1.49). Genes: pckA (NCTC12151_00245, A0A2X4XDS8)
  oxaloacetate + ATP = phosphoenolpyruvate + ADP + CO2 [RHEA:18617]
